L-alanine degradation via transaminase pathway in Trichoderma parareesei

Class: Amino-acid degradation. Proteins placed by automatic annotation (unreviewed entries).

Other members. Genes: A9Z42_0090680 (A0A2H3A238)
